MapMan bin: Carbohydrate metabolism > nucleotide sugar biosynthesis > UDP-N-acetylglucosamine biosynthesis > salvage biosynthesis > N-acetylglucosamine kinase
Species: Chlamydomonas reinhardtii
Database: MapMan bin assignment (PLAZA 5.0)
Identifier: 3.13.9.2.1
Parent bin: Carbohydrate metabolism > nucleotide sugar biosynthesis > UDP-N-acetylglucosamine biosynthesis > salvage biosynthesis

Genes assigned to this bin (1):
- CHLRE_17g720528v5 (uncharacterized protein)
